GDP-alpha-D-mannose biosynthesis in Trichoderma arundinaceum

Class: Nucleotide-sugar biosynthesis. Proteins placed by automatic annotation (unreviewed entries).

Sub-pathway: alpha-D-mannose 1-phosphate from D-fructose 6-phosphate
Step 1 of 2: mannose-6-phosphate isomerase (EC 5.3.1.8). Genes: TARUN_7629 (A0A395NET9)
  D-mannose 6-phosphate = D-fructose 6-phosphate [RHEA:12356]
Step 2 of 2: phosphomannomutase (EC 5.4.2.8). Genes: TARUN_8476 (A0A395NCE1)
  alpha-D-mannose 1-phosphate = D-mannose 6-phosphate [RHEA:11140]

Sub-pathway: GDP-alpha-D-mannose from alpha-D-mannose 1-phosphate (GTP route)
Step 1 of 1: mannose-1-phosphate guanylyltransferase (EC 2.7.7.13). Genes: TARUN_2736 (A0A395NVH2)
  alpha-D-mannose 1-phosphate + GTP + H(+) = GDP-alpha-D-mannose + diphosphate [RHEA:15229]

Not placed at a step:
Other members. Genes: TARUN_3299 (A0A395NSJ1)
